Pathway: Hepatitis B - Phyllostomus discolor (pale spear-nosed bat)
KEGG pathway pdic05161
Organism: Phyllostomus discolor (pale spear-nosed bat) (Eukaryotes > Animals > Mammals > Chiroptera)
Genes are placed on KEGG's reference pathway by orthology. The organism may not use every step.
Class: Human Diseases > Infectious disease: viral

Interactions and regulation (reference wiring, genes placed by orthology)
  Key: -> activation, -| inhibition, => induced expression, =| repressed expression, --- binding, -+- dissociation, ..> indirect effect, -/- lost interaction, ... state change.
  TGFB1/TGFB2/TGFB3 -> the complex of TGFBR1 + TGFBR2
  TGFBR1 -> SMAD3 (phosphorylation)
  SMAD3 ... SMAD3
  SMAD3 => CDKN1A
  MAPK10/MAPK8/MAPK9 -> SMAD3 (phosphorylation)
  SMAD3 => MYC
  EGR2/EGR3 => FASLG
  EGR2/EGR3 --- CREBBP/EP300
  NFKB1 -| NFKB1/RELA
  NFKB1/RELA => MMP9; BCL2
  NFKB1/RELA -+- NFKBIA
  FASLG -> FAS
  FAS -> FADD
  FADD -> the complex of CASP8 + CASP10
  the complex of CASP8 + CASP10 -> BID; CASP3
  PIK3CA group (PIK3CA, PIK3CD, PIK3CB, PIK3R3, PIK3R1, PIK3R2) -> AKT1/AKT2/AKT3 (phosphorylation, indirect effect)
  AKT1/AKT2/AKT3 -> CHUK/IKBKB/IKBKG (phosphorylation)
  AKT1/AKT2/AKT3 -| BAD (phosphorylation)
  CHUK/IKBKB/IKBKG -> NFKBIA
  114499895 [CASP12] -> CASP3
  TP53 => BAX; FAS; CDKN1A
  CDKN1A -| the complex of CCNE1/CCNE2 + CDK2; the complex of CDK2 + CCNA2/CCNA1
  the complex of CCNE1/CCNE2 + CDK2 -> RB1
  RB1 -+- E2F1/E2F2/E2F3
  BCL2 -| BAX
  APAF1 -> CASP9
  APAF1 --- 114499664 [CYC] group (114499664 [CYC], 114506519 [CYC], 114506811 [CYC], 114508100 [CYC])
  CASP9 -> CASP3
  BIRC5/114490782 [BIRC5] -| CASP9; CASP3
  ATP6AP1 --- PRKCA/PRKCB/PRKCG
  CCNE1/CCNE2 -+- RB1
  JAK1 group (JAK1, JAK2, JAK3, TYK2) -> STAT1 group (STAT1, STAT2, STAT4, STAT5B, STAT6, 114503056 [STAT5A]); STAT3 (phosphorylation)
  MAPK10/MAPK8/MAPK9 -> JUN; SMAD4
  NFATC1 group (NFATC1, NFATC2, NFATC3, NFATC4) => TNF
  Calcium cation -> PTK2B
  PTK2B -> SRC
  SRC -> GRB2
  GRB2 -> SOS2/SOS1
  SOS2/SOS1 -> HRAS/KRAS/NRAS
  HRAS/KRAS/NRAS -> ARAF/BRAF/RAF1; MAP3K1
  ARAF/BRAF/RAF1 -> MAP2K1/MAP2K2 (phosphorylation)
  MAP2K1/MAP2K2 -> MAPK3/MAPK1 (phosphorylation)
  MAPK3/MAPK1 -> CREB1 group (CREB1, CREB3L4, CREB3L1, CREB3L3, CREB3L2, CREB3, ATF2, ATF4, CREB5, ATF6B) (phosphorylation, indirect effect)
  PRKCA/PRKCB/PRKCG -> ARAF/BRAF/RAF1
  NFKBIA -+- NFKB1/RELA
  the complex of CREB1 group + ATF2 => CXCL8/118499766 [IL8]; PCNA/114514478 [PCNA]
  JUN/FOS => MMP9
  TLR2 -> the complex of MYD88 + TIRAP
  the complex of MYD88 + TIRAP -> the complex of IRAK1 + IRAK4
  the complex of IRAK1 + IRAK4 -> TIRAP
  NFKB1/RELA => TNF; IL6
  IRAK4 -> TLR4; TRAF6
  TRAF6 -> TAB1
  TLR3 -> TICAM1
  TICAM1 -> TRAF3
  TRAF3 -> TBK1
  MAP3K7 -> CHUK/IKBKB/IKBKG; MAP2K1/MAP2K2; MAP2K3/MAP2K6; MAP2K4/MAP2K7 (phosphorylation)
  CHUK/IKBKB/IKBKG phosphorylates NFKBIA
  MAP2K3/MAP2K6 -> MAPK14 group (MAPK14, MAPK13, MAPK12, MAPK11) (phosphorylation)
  MAPK14 group -> MAPK10 group (MAPK10, MAPK8, MAPK9, JUN)
  MAP2K1/MAP2K2 -> MAPK14 group; MAPK10/MAPK8/MAPK9 (phosphorylation)
  MAPK10/MAPK8/MAPK9 -> SRC
  MAPK10/MAPK8/MAPK9 -> MAPK10 group (phosphorylation)
  114490401 [IFNA] group (114490401 [IFNA], 114490854 [IFNA], 114502765 [IFNA], 114502773 [IFNA], 114503306 [IFNA]) -> IFNAR1
  IFNAR1 -> the complex of STAT1 + STAT2 (phosphorylation, indirect effect)
  the complex of STAT1 + STAT2 => MYD88
  RIGI -> MAVS
  MAVS -> TRAF3
  IFIH1 -> MAVS
  the complex of TBK1 + IKBKE -> IRF3/IRF7 (phosphorylation)
  IRF3/IRF7 => 114490401 [IFNA] group; IFNB1

Genes
  PIK3CA (114490993): LOW QUALITY PROTEIN: phosphatidylinositol 4,5-bisphosphate 3-kinase catalytic subunit alpha isoform [K00922; EC 2.7.1.153]
  PIK3CD (114497407): phosphatidylinositol 4,5-bisphosphate 3-kinase catalytic subunit delta isoform isoform X1 [K00922; EC 2.7.1.153]
  PIK3CB (114501452): phosphatidylinositol 4,5-bisphosphate 3-kinase catalytic subunit beta isoform isoform X1 [K00922; EC 2.7.1.153]
  MMP9 (114506744): matrix metalloproteinase-9 [K01403; EC 3.4.24.35]
  APAF1 (114512815): apoptotic protease-activating factor 1 isoform X1 [K02084]
  BAD (114499526): bcl2-associated agonist of cell death isoform X2 [K02158]
  BAX (114510992): apoptosis regulator BAX isoform X1 [K02159]
  BCL2 (114507071): apoptosis regulator Bcl-2 [K02161]
  CASP3 (114508735): caspase-3 [K02187; EC 3.4.22.56]
  CDK2 (114513129): cyclin-dependent kinase 2 isoform X1 [K02206; EC 2.7.11.22]
  FADD (114489990): FAS-associated death domain protein [K02373]
  NFKB1 (114492465): nuclear factor NF-kappa-B p105 subunit isoform X3 [K02580]
  PIK3R3 (114496100): phosphatidylinositol 3-kinase regulatory subunit gamma isoform X1 [K02649]
  PIK3R1 (114501063): phosphatidylinositol 3-kinase regulatory subunit alpha isoform X1 [K02649]
  PIK3R2 (114502559): phosphatidylinositol 3-kinase regulatory subunit beta [K02649]
  PRKCA (114502829): protein kinase C alpha type [K02677; EC 2.7.11.13]
  HRAS (114499504): GTPase HRas isoform X2 [K02833]
  SOS2 (114493440): LOW QUALITY PROTEIN: son of sevenless homolog 2 [K03099]
  SOS1 (114499241): son of sevenless homolog 1 isoform X1 [K03099]
  TNF (114495334): tumor necrosis factor isoform X1 [K03156]
  TRAF3 (114492329): TNF receptor-associated factor 3 isoform X1 [K03174]
  TRAF6 (114500758): TNF receptor-associated factor 6 [K03175; EC 2.3.2.27]
  ATP6AP1 (114505063): V-type H+-transporting ATPase S1 subunit [K03662]
  GRB2 (114503433): growth factor receptor-bound protein 2 [K04364]
  BRAF (114507230): serine/threonine-protein kinase B-raf isoform X2 [K04365; EC 2.7.11.1]
  RAF1 (114501905): RAF proto-oncogene serine/threonine-protein kinase [K04366; EC 2.7.11.1]
  MAP2K1 (114491735): dual specificity mitogen-activated protein kinase kinase 1 isoform X1 [K04368; EC 2.7.12.2]
  MAP2K2 (114503388): dual specificity mitogen-activated protein kinase kinase 2 [K04369; EC 2.7.12.2]
  MAPK3 (114496946): mitogen-activated protein kinase 3 [K04371; EC 2.7.11.24]
  MAPK1 (114510156): mitogen-activated protein kinase 1 [K04371; EC 2.7.11.24]
  ATF4 (114512782): cyclic AMP-dependent transcription factor ATF-4 [K04374]
  ELK1 (114504781): ETS domain-containing protein Elk-1 [K04375]
  MYC (114514698): myc proto-oncogene protein [K04377]
  FOS (114493153): proto-oncogene c-Fos [K04379]
  TGFBR2 (114501577): TGF-beta receptor type-2 isoform X1 [K04388; EC 2.7.11.30]
  FASLG (114512032): tumor necrosis factor ligand superfamily member 6 [K04389]
  FAS (114497076): tumor necrosis factor receptor superfamily member 6 [K04390]
  CASP8 (114494575): caspase-8 isoform X1 [K04398; EC 3.4.22.61]
  CASP9 (114497767): caspase-9 [K04399; EC 3.4.22.62]
  CASP10 (114494329): caspase-10 isoform X2 [K04400; EC 3.4.22.63]
  TAB1 (114513395): TGF-beta-activated kinase 1 and MAP3K7-binding protein 1 isoform X2 [K04403]
  TAB2 (114495234): TGF-beta-activated kinase 1 and MAP3K7-binding protein 2 isoform X2 [K04404]
  MAP3K1 (114512339): mitogen-activated protein kinase kinase kinase 1 [K04416; EC 2.7.11.25]
  MAP3K7 (114493958): mitogen-activated protein kinase kinase kinase 7 isoform X1 [K04427; EC 2.7.11.25]
  MAP2K4 (114514974): dual specificity mitogen-activated protein kinase kinase 4 isoform X1 [K04430; EC 2.7.12.2]
  MAP2K7 (114515070): dual specificity mitogen-activated protein kinase kinase 7 isoform X1 [K04431; EC 2.7.12.2]
  MAP2K3 (114515272): dual specificity mitogen-activated protein kinase kinase 3 [K04432; EC 2.7.12.2]
  MAP2K6 (114503069): dual specificity mitogen-activated protein kinase kinase 6 isoform X2 [K04433; EC 2.7.12.2]
  MAPK10 (114492422): mitogen-activated protein kinase 10 isoform X1 [K04440; EC 2.7.11.24]
  MAPK8 (114496029): mitogen-activated protein kinase 8 [K04440; EC 2.7.11.24]
  MAPK9 (114509631): mitogen-activated protein kinase 9 isoform X2 [K04440; EC 2.7.11.24]
  MAPK14 (114493876): mitogen-activated protein kinase 14 isoform X1 [K04441; EC 2.7.11.24]
  MAPK13 (114493878): mitogen-activated protein kinase 13 isoform X2 [K04441; EC 2.7.11.24]
  MAPK12 (114513098): mitogen-activated protein kinase 12 [K04441; EC 2.7.11.24]
  MAPK11 (114513304): mitogen-activated protein kinase 11 isoform X2 [K04441; EC 2.7.11.24]
  NFATC1 (114506388): LOW QUALITY PROTEIN: nuclear factor of activated T-cells, cytoplasmic 1 [K04446]
  JAK2 (114496018): tyrosine-protein kinase JAK2 [K04447; EC 2.7.10.2]
  JUN (114496428): transcription factor AP-1 [K04448]
  ATF2 (114495679): cyclic AMP-dependent transcription factor ATF-2 isoform X1 [K04450]
  TP53 (114515376): cellular tumor antigen p53 isoform X1 [K04451]
  AKT1 (114492688): RAC-alpha serine/threonine-protein kinase [K04456; EC 2.7.11.1]
  AKT2 (114510957): RAC-beta serine/threonine-protein kinase [K04456; EC 2.7.11.1]
  AKT3 (114512350): RAC-gamma serine/threonine-protein kinase [K04456; EC 2.7.11.1]
  CHUK (114496345): inhibitor of nuclear factor kappa-B kinase subunit alpha isoform X1 [K04467; EC 2.7.11.10]
  CREBBP (114495032): CREB-binding protein [K04498; EC 2.3.1.48]
  EP300 (114512901): histone acetyltransferase p300 [K04498; EC 2.3.1.48]
  SMAD4 (114506309): mothers against decapentaplegic homolog 4 isoform X1 [K04501]
  TGFBR1 (114499676): TGF-beta receptor type-1 [K04674; EC 2.7.11.30]
  STAT3 (114502756): signal transducer and activator of transcription 3 isoform X1 [K04692]
  BID (114508724): BH3-interacting domain death agonist [K04726]
  MYD88 (114501591): myeloid differentiation primary response protein MyD88 isoform X1 [K04729]
  IRAK1 (114505021): interleukin-1 receptor-associated kinase 1 isoform X3 [K04730; EC 2.7.11.1]
  IRAK4 (114514079): interleukin-1 receptor-associated kinase 4 [K04733; EC 2.7.11.1]
  NFKBIA (114492937): NF-kappa-B inhibitor alpha [K04734]
  RELA (114499888): transcription factor p65 [K04735]
  114499895: LOW QUALITY PROTEIN: inactive caspase-12-like [K04741; EC 3.4.22.-]
  PCNA (114506817): proliferating cell nuclear antigen [K04802]
  114514478: proliferating cell nuclear antigen [K04802]
  IFNAR1 (114490062): interferon alpha/beta receptor 1 [K05130]
  TLR3 (114508609): toll-like receptor 3 [K05401]
  TIRAP (114509653): toll/interleukin-1 receptor domain-containing adapter protein isoform X1 [K05403]
  IL6 (114508090): interleukin-6 isoform X1 [K05405]
  TBK1 (114513223): LOW QUALITY PROTEIN: serine/threonine-protein kinase TBK1 [K05410; EC 2.7.11.10]
  IRF3 (114511489): interferon regulatory factor 3 [K05411]
  114490401: interferon alpha [K05414]
  114490854: interferon alpha [K05414]
  114502765: interferon alpha [K05414]
  114502773: interferon alpha [K05414]
  114503306: interferon alpha [K05414]
  IFNB1 (114512515): interferon beta [K05415]
  SRC (114506489): proto-oncogene tyrosine-protein kinase Src isoform X1 [K05704; EC 2.7.10.2]
  TICAM1 (114502817): TIR domain-containing adapter molecule 1 [K05842]
  CREB1 (114495167): cyclic AMP-responsive element-binding protein 1 isoform X1 [K05870]
  PTK2B (114502461): protein-tyrosine kinase 2-beta isoform X1 [K05871; EC 2.7.10.2]
  HSPG2 (114496875): basement membrane-specific heparan sulfate proteoglycan core protein isoform X1 [K06255]
  RB1 (114508470): LOW QUALITY PROTEIN: retinoblastoma-associated protein [K06618]
  E2F3 (114496340): transcription factor E2F3 isoform X1 [K06620]
  CDKN1A (114494317): cyclin-dependent kinase inhibitor 1 [K06625]
  CCNE1 (114490138): G1/S-specific cyclin-E1 isoform X1 [K06626]
  CCNE2 (114514877): G1/S-specific cyclin-E2 isoform X1 [K06626]
  CCNA2 (114502550): cyclin-A2 isoform X2 [K06627]
  CCNA1 (114508811): cyclin-A1 [K06627]
  IKBKB (114508493): inhibitor of nuclear factor kappa-B kinase subunit beta isoform X1 [K07209; EC 2.7.11.10]
  IKBKG (114504586): NF-kappa-B essential modulator isoform X1 [K07210]
  IKBKE (114512155): LOW QUALITY PROTEIN: inhibitor of nuclear factor kappa-B kinase subunit epsilon [K07211; EC 2.7.11.10]
  KRAS (114512682): GTPase KRas isoform X1 [K07827]
  NRAS (114489186): GTPase NRas [K07828]
  114490782: baculoviral IAP repeat-containing protein 5-like [K08731]
  BIRC5 (114503458): baculoviral IAP repeat-containing protein 5 [K08731]
  114499664: cytochrome c-like [K08738]
  114506519: cytochrome c-like [K08738]
  114506811: cytochrome c-like [K08738]
  114508100: cytochrome c [K08738]
  ARAF (114504860): serine/threonine-protein kinase A-Raf isoform X1 [K08845; EC 2.7.11.1]
  CREB5 (114508223): cyclic AMP-responsive element-binding protein 5 isoform X2 [K09047]
  CREB3L4 (114488748): cyclic AMP-responsive element-binding protein 3-like protein 4 [K09048]
  CREB3L1 (114499717): cyclic AMP-responsive element-binding protein 3-like protein 1 isoform X2 [K09048]
  CREB3L3 (114503508): cyclic AMP-responsive element-binding protein 3-like protein 3 isoform X1 [K09048]
  CREB3L2 (114508155): cyclic AMP-responsive element-binding protein 3-like protein 2 isoform X1 [K09048]
  CREB3 (114509629): cyclic AMP-responsive element-binding protein 3 isoform X3 [K09048]
  ATF6B (114495166): cyclic AMP-dependent transcription factor ATF-6 beta isoform X2 [K09049]
  E2F2 (114496714): transcription factor E2F2 [K09389]
  IRF7 (114499187): interferon regulatory factor 7 [K09447]
  CXCL8 (114493304): interleukin-8 [K10030]
  118499766: interleukin 8 [K10030]
  DDB2 (114499000): DNA damage-binding protein 2 isoform X1 [K10140]
  TLR2 (114503036): toll-like receptor 2 [K10159]
  TLR4 (114510836): toll-like receptor 4 isoform X2 [K10160]
  DDB1 (114500273): DNA damage-binding protein 1 [K10610]
  JAK1 (114498103): tyrosine-protein kinase JAK1 [K11217; EC 2.7.10.2]
  JAK3 (114503157): tyrosine-protein kinase JAK3 isoform X1 [K11218; EC 2.7.10.2]
  TYK2 (114502963): non-receptor tyrosine-protein kinase TYK2 isoform X2 [K11219; EC 2.7.10.2]
  STAT1 (114494120): signal transducer and activator of transcription 1-alpha/beta isoform X1 [K11220]
  STAT2 (114513273): signal transducer and activator of transcription 2 [K11221]
  STAT4 (114494417): signal transducer and activator of transcription 4 [K11222]
  114503056: signal transducer and activator of transcription 5A isoform X1 [K11223]
  STAT5B (114502991): signal transducer and activator of transcription 5B isoform X1 [K11224]
  STAT6 (114512701): signal transducer and activator of transcription 6 isoform X3 [K11225]
  114489890: ATP-dependent RNA helicase DDX3X-like [K11594; EC 5.6.2.7]
  DDX3X (114504628): ATP-dependent RNA helicase DDX3X isoform X1 [K11594; EC 5.6.2.7]
  EGR2 (114498083): E3 SUMO-protein ligase EGR2 isoform X1 [K12496]
  EGR3 (114504264): early growth response protein 3 isoform X1 [K12497]
  RIGI (114511471): antiviral innate immune response receptor RIG-I [K12646; EC 5.6.2.6]
  IFIH1 (114495299): interferon-induced helicase C domain-containing protein 1 [K12647; EC 5.6.2.6]
  MAVS (114507072): mitochondrial antiviral-signaling protein [K12648]
  TGFB1 (114510965): transforming growth factor beta-1 proprotein [K13375]
  TGFB2 (114512425): transforming growth factor beta-2 proprotein isoform X1 [K13376]
  TGFB3 (114492736): transforming growth factor beta-3 proprotein [K13377]
  SLC10A1 (114492155): LOW QUALITY PROTEIN: sodium/bile acid cotransporter [K14341]
  VDAC3 (114508533): voltage-dependent anion-selective channel protein 3 isoform X1 [K15041]
  YWHAQ (114499297): 14-3-3 protein theta [K16197]
  YWHAB (114506321): 14-3-3 protein beta/alpha [K16197]
  YWHAZ (114514896): 14-3-3 protein zeta/delta [K16197]
  NFATC2 (114506923): nuclear factor of activated T-cells, cytoplasmic 2 isoform X2 [K17332]
  NFATC3 (114488255): nuclear factor of activated T-cells, cytoplasmic 3 isoform X1 [K17333]
  NFATC4 (114491690): nuclear factor of activated T-cells, cytoplasmic 4 [K17334]
  E2F1 (114506109): transcription factor E2F1 [K17454]
  PRKCB (114494685): LOW QUALITY PROTEIN: protein kinase C beta type [K19662; EC 2.7.11.13]
  PRKCG (114511158): protein kinase C gamma type [K19663; EC 2.7.11.13]
  SMAD3 (114491384): mothers against decapentaplegic homolog 3 [K23605]
